Organism: Homo sapiens

Predicted complexes listed under this subunit:
1. [this subunit], LAIR2, COL17A1 [hu.MAP3]

Subunit: COL6A3